Organism: Mycolicibacterium flavescens. Proteins placed by automatic annotation (unreviewed entries).

Sub-pathway: L-homocysteine from O-succinyl-L-homoserine
Step 1 of 1. Genes: metZ (BHQ18_05240, A0A1E3RQ10)
  O-succinyl-L-homoserine + hydrogen sulfide = L-homocysteine + succinate [RHEA:27826]

Sub-pathway: L-homoserine from L-aspartate
Step 1 of 3: aspartate kinase (EC 2.7.2.4). Genes: BHQ18_19955 (A0A1E3REW3)
  L-aspartate + ATP = 4-phospho-L-aspartate + ADP [RHEA:23776]
Step 2 of 3: aspartate-semialdehyde dehydrogenase (EC 1.2.1.11). Genes: asd (BHQ18_19950, A0A1E3RG81)
  L-aspartate 4-semialdehyde + phosphate + NADP(+) = 4-phospho-L-aspartate + NADPH + H(+) [RHEA:24284]
Step 3 of 3: homoserine dehydrogenase (EC 1.1.1.3). Genes: BHQ18_16730 (A0A1E3RHJ8)
  L-homoserine + NAD(+) = L-aspartate 4-semialdehyde + NADH + H(+) [RHEA:15757]
  L-homoserine + NADP(+) = L-aspartate 4-semialdehyde + NADPH + H(+) [RHEA:15761]

Sub-pathway: L-methionine from L-homocysteine (MetE route)
Step 1 of 1: 5-methyltetrahydropteroyltriglutamate--homocysteine S-methyltransferase (EC 2.1.1.14). Genes: metE (BHQ18_11695, A0A1E3RK56)
  5-methyltetrahydropteroyltri-L-glutamate + L-homocysteine = tetrahydropteroyltri-L-glutamate + L-methionine [RHEA:21196]

Sub-pathway: L-methionine from L-homocysteine (MetH route)
Step 1 of 1: methionine synthase (EC 2.1.1.13). Genes: BHQ18_25285 (A0A1E3RC58)
  (6S)-5-methyl-5,6,7,8-tetrahydrofolate + L-homocysteine = (6S)-5,6,7,8-tetrahydrofolate + L-methionine [RHEA:11172]

Sub-pathway: O-acetyl-L-homoserine from L-homoserine
Step 1 of 1: homoserine O-acetyltransferase (EC 2.3.1.31). Genes: metXA (BHQ18_15950, A0A1E3RGW2)
  L-homoserine + acetyl-CoA = O-acetyl-L-homoserine + CoA [RHEA:13701]

Pathway: L-methionine biosynthesis via de novo pathway (amino-acid biosynthesis) in Mycolicibacterium flavescens.
